L-leucine biosynthesis in Mycobacterium celatum

Class: Amino-acid biosynthesis. Proteins placed by automatic annotation (unreviewed entries).

Sub-pathway: L-leucine from 3-methyl-2-oxobutanoate
Step 1 of 4: 2-isopropylmalate synthase (EC 2.3.3.13). Genes: leuA (AWB95_19700, A0A1X1RKY3)
  3-methyl-2-oxobutanoate + acetyl-CoA + H2O = (2S)-2-isopropylmalate + CoA + H(+) [RHEA:21524]
Step 2 of 4: 3-isopropylmalate dehydratase (EC 4.2.1.33). Genes: leuC (AWB95_05360, A0A1X1RV25), leuD (AWB95_05365, A0A1X1RV55)
  (2R,3S)-3-isopropylmalate = (2S)-2-isopropylmalate [RHEA:32287]
Step 4 of 4: branched-chain-amino-acid transaminase (EC 2.6.1.42). Genes: AWB95_12270 (A0A1X1RQS3)
  L-valine + 2-oxoglutarate = 3-methyl-2-oxobutanoate + L-glutamate [RHEA:24813]
  L-isoleucine + 2-oxoglutarate = (S)-3-methyl-2-oxopentanoate + L-glutamate [RHEA:24801]
  L-leucine + 2-oxoglutarate = 4-methyl-2-oxopentanoate + L-glutamate [RHEA:18321]
